L-isoleucine biosynthesis in Rothia terrae

Class: Amino-acid biosynthesis. Proteins placed by automatic annotation (unreviewed entries).

Sub-pathway: L-isoleucine from 2-oxobutanoate
Step 1 of 4: acetolactate synthase (EC 2.2.1.6). Genes: IDM49_04860 (A0A7H2BFZ6), ilvN (IDM49_04865, A0A7H2BFZ7)
  2 pyruvate + H(+) = (2S)-2-acetolactate + CO2 [RHEA:25249]
Step 2 of 4: ketol-acid reductoisomerase (NADP(+)) (EC 1.1.1.86); ketol-acid reductoisomerase [NAD(P)(+)] (EC 1.1.1.383). Genes: ilvC (IDM49_04870, A0A7H2BFZ8)
  (2R)-2,3-dihydroxy-3-methylbutanoate + NADP(+) = (2S)-2-acetolactate + NADPH + H(+) [RHEA:22068]
  (2R,3R)-2,3-dihydroxy-3-methylpentanoate + NADP(+) = (S)-2-ethyl-2-hydroxy-3-oxobutanoate + NADPH + H(+) [RHEA:13493]
Step 3 of 4: dihydroxy-acid dehydratase (EC 4.2.1.9). Genes: ilvD (IDM49_10415, A0A7H2BD59)
  (2R,3R)-2,3-dihydroxy-3-methylpentanoate = (S)-3-methyl-2-oxopentanoate + H2O [RHEA:27694]
  (2R)-2,3-dihydroxy-3-methylbutanoate = 3-methyl-2-oxobutanoate + H2O [RHEA:24809]
Step 4 of 4: branched-chain-amino-acid transaminase (EC 2.6.1.42). Genes: IDM49_04900 (A0A7H2BG04)
  L-leucine + 2-oxoglutarate = 4-methyl-2-oxopentanoate + L-glutamate [RHEA:18321]
  L-valine + 2-oxoglutarate = 3-methyl-2-oxobutanoate + L-glutamate [RHEA:24813]
  L-isoleucine + 2-oxoglutarate = (S)-3-methyl-2-oxopentanoate + L-glutamate [RHEA:24801]
